A KEGG organism pathway
Organism: Tepidanaerobacter acetatoxydans Re1 (Prokaryotes > Bacteria > Clostridia > Tepidanaerobacter)
Projected from a reference pathway through KEGG orthologs, so not all of it need apply to this organism.

[Reactions]
* 2,4-Diamino-6-nitrotoluene <=> 2,4-Diamino-6-hydroxylaminotoluene (R08034, EC 1.2.7.1, 1.2.7.4). Catalysed by pyruvate ferredoxin oxidoreductase alpha subunit: TepRe1_2201; pyruvate ferredoxin oxidoreductase beta subunit: TepRe1_2200; pyruvate ferredoxin oxidoreductase delta subunit: TepRe1_2202; pyruvate ferredoxin oxidoreductase gamma subunit: TepRe1_2203; anaerobic carbon-monoxide dehydrogenase iron sulfur subunit: TepRe1_0547; anaerobic carbon-monoxide dehydrogenase catalytic subunit: TepRe1_0548.

[Compounds on the reference map, across all species]
4-Cresol; (S)-Methylmalonate semialdehyde; 2,4-Dinitrotoluene; 2,4-Diaminotoluene; Trinitrotoluene; 4-Hydroxylamino-2,6-dinitrotoluene; 2-Hydroxylamino-4,6-dinitrotoluene; 4-Amino-2,6-dinitrotoluene; 2-Amino-4,6-dinitrotoluene; 2,4-Diamino-6-nitrotoluene; 2,6-Diamino-4-nitrotoluene; 2-Amino-4-nitrotoluene; 2,4-Diamino-6-hydroxylaminotoluene; 2,4,6-Triaminotoluene; 2,4,6-Trihydroxytoluene; 2,4-Dihydroxylamino-6-nitrotoluene; 4-Amino-2-hydroxylamino-6-nitrotoluene; 4,4',6,6'-Tetranitro-2,2'-azoxytoluene; 2,4',6,6'-Tetranitro-2',4-azoxytoluene; 2,2',6,6'-Tetranitro-4,4'-azoxytoluene; 2-Amino-5-hydroxyl-4-hydroxylamino-6-nitrotoluene; 4-Acetamido-2-amino-6-nitrotoluene; 4-Methyl-5-nitrocatechol; 2-Hydroxy-5-methylquinone; 2,4,5-Trihydroxytoluene; cis,cis-2,4-Dihydroxy-5-methyl-6-oxo-2,4-hexadienoate; 4-Amino-2-nitrotoluene

Name of this pathway: Nitrotoluene degradation - Tepidanaerobacter acetatoxydans Re1
KEGG pathway tep00633
Class: Metabolism > Xenobiotics biodegradation and metabolism

[Related pathways]
* Valine, leucine and isoleucine degradation
